NAD(+) biosynthesis in Serratia symbiotica str. Tucson

Class: Cofactor biosynthesis. Proteins placed by automatic annotation (unreviewed entries).

Sub-pathway: iminoaspartate from L-aspartate (oxidase route)
Step 1 of 1: L-aspartate oxidase (EC 1.4.3.16). Genes: nadB (SSYM_0901, E9CL29)
  L-aspartate + O2 = iminosuccinate + H2O2 [RHEA:25876]

Sub-pathway: nicotinate D-ribonucleotide from nicotinate
Step 1 of 1: nicotinate phosphoribosyltransferase (EC 6.3.4.21). Genes: pncB (SSYM_2509, E9CPN5)
  5-phospho-alpha-D-ribose 1-diphosphate + nicotinate + ATP + H2O = nicotinate beta-D-ribonucleotide + ADP + phosphate + diphosphate [RHEA:36163]

Sub-pathway: deamido-NAD(+) from nicotinate D-ribonucleotide
Step 1 of 1: nicotinate-nucleotide adenylyltransferase (EC 2.7.7.18). Genes: nadD (SSYM_1455, E9CMC4)
  nicotinate beta-D-ribonucleotide + ATP + H(+) = deamido-NAD(+) + diphosphate [RHEA:22860]

Sub-pathway: NAD(+) from deamido-NAD(+) (L-Gln route)
Step 1 of 1: NAD(+) synthase (glutamine-hydrolyzing) (EC 6.3.5.1). Genes: nadE (SSYM_0976, E9CL79)
  deamido-NAD(+) + L-glutamine + ATP + H2O = L-glutamate + AMP + diphosphate + NAD(+) + H(+) [RHEA:24384]

Sub-pathway: quinolinate from iminoaspartate
Step 1 of 1: quinolinate synthase (EC 2.5.1.72). Genes: nadA (SSYM_0812, E9CKW1)
  iminosuccinate + dihydroxyacetone phosphate = quinolinate + phosphate + 2 H2O + H(+) [RHEA:25888]

Not placed at a step:
Other members. Genes: nadC (SSYM_2388, E9CPE3)
